Organism: Asparagus officinalis
Source: MapMan bin assignment (PLAZA 5.0)

Ornithine (8):
evm.TU.AsparagusV1_07.3051.V1.1, evm.TU.AsparagusV1_04.1675.V1.1, evm.TU.AsparagusV1_07.263.V1.1, evm.TU.AsparagusV1_04.1682.V1.1, evm.TU.AsparagusV1_07.262.V1.1, evm.TU.AsparagusV1_02.45.V1.1, evm.TU.AsparagusV1_07.689.V1.1, evm.TU.AsparagusV1_05.514.V1.1

Arginine (7):
evm.TU.AsparagusV1_01.2712.V1.1 evm.TU.AsparagusV1_01.975.V1.1 evm.TU.AsparagusV1_02.1722.V1.1 evm.TU.AsparagusV1_03.1944.V1.1 evm.TU.AsparagusV1_04.1943.V1.1 evm.TU.AsparagusV1_06.286.V1.1 evm.TU.AsparagusV1_07.1916.V1.1

Gamma-aminobutyrate (3):
evm.TU.AsparagusV1_03.1266.V1.1, evm.TU.AsparagusV1_06.489.V1.1, evm.TU.AsparagusV1_08.2803.V1.1

Proline (8):
evm.TU.AsparagusV1_06.1885.V1.1, evm.TU.AsparagusV1_07.1588.V1.1, evm.TU.AsparagusV1_02.91.V1.1, evm.TU.AsparagusV1_03.2106.V1.1, evm.TU.AsparagusV1_07.128.V1.1, evm.TU.AsparagusV1_05.2533.V1.1, evm.TU.AsparagusV1_05.284.V1.1, evm.TU.AsparagusV1_07.2134.V1.1

MapMan bin: Amino acid metabolism > biosynthesis > glutamate family > glutamate-derived amino acids
Identifier: 4.1.1.1
Parent bin: Amino acid metabolism > biosynthesis > glutamate family
Child terms with annotated genes: Amino acid metabolism > biosynthesis > glutamate family > glutamate-derived amino acids > ornithine (8); Amino acid metabolism > biosynthesis > glutamate family > glutamate-derived amino acids > arginine (7); Amino acid metabolism > biosynthesis > glutamate family > glutamate-derived amino acids > gamma-aminobutyrate (GABA) (3); Amino acid metabolism > biosynthesis > glutamate family > glutamate-derived amino acids > proline (8)
